Pathway: Human papillomavirus infection - Arvicanthis niloticus (African grass rat)
KEGG pathway anu05165
Organism: Arvicanthis niloticus (African grass rat) (Eukaryotes > Animals > Mammals > Rodents)
Genes are placed on KEGG's reference pathway by orthology. The organism may not use every step.
Class: Human Diseases > Infectious disease: viral

Human papillomavirus (HPV) is a non-enveloped, double-stranded DNA virus. HPV infect mucoal and cutaneous epithelium resulting in several types of pathologies, most notably, cervical cancer. All types of HPV share a common genomic structure and encode eight proteins: E1, E2, E4, E5, E6, and E7 (early) and L1 and L2 (late). It has been demonstrated that E1 and E2 are involved in viral transcription and replication. The functions of the E4 protein is not yet fully understood. E5, E6, and E7 act as oncoproteins. E5 inhibits the V-ATPase, prolonging EGFR signaling and thereby promoting cell proliferation. The expression of E6 and E7 not only inhibits the tumor suppressors p53 and Rb, but also alters additional signalling pathways. Among these pathways, PI3K/Akt signalling cascade plays a very important role in HPV-induced carcinogenesis. The L1 and L2 proteins form icosahedral capsids for progeny virion generation.

## Interactions and regulation (reference wiring, genes placed by orthology)
Wnt1 group (Wnt1, Wnt2b, Wnt2, Wnt3a, Wnt3, Wnt4, Wnt5b, Wnt5a, Wnt6, Wnt7a, Wnt7b, Wnt8b, Wnt8a, Wnt9b, Wnt9a, Wnt10a, Wnt10b, Wnt11, Wnt16) activates Fzd7 group (Fzd7, Fzd1, Fzd2, Fzd3, Fzd4, Fzd5, Fzd8, Fzd6, Fzd9, Fzd10).
Fzd7 group activates Dvl2/Dvl3/Dvl1.
Dvl2/Dvl3/Dvl1 inhibits Gsk3b.
The complex of Gsk3b + Axin1/Axin2 + Apc/Apc2 inhibits Ctnnb1.
The complex of Pard6b/Pard6a/Pard6g + Prkci/Prkcz + Cdc42 + Pard3 binds the complex of Magi1 + Pten.
Ube3a inhibits the complex of Crb3 + Mpp5, the complex of Magi1 + Pten and the complex of Scrib + Dlg1/Dlg2/Dlg3 + Llgl2/Llgl1.
Tlr3 activates Ticam1.
Ticam1 activates Traf3.
Traf3 activates the complex of Ikbke + Tbk1.
The complex of Ikbke + Tbk1 activates Irf3.
Irf3 induces expression of Ifnb1.
Ube3a activates Ctnnb1.
Ctnnb1 binds Tert.
Tert binds Tcf7/Tcf7l1/Tcf7l2.
Ep300/Crebbp activates Tp53.
Tada3 activates Tp53.
Vwf group (Vwf, Thbs1, Thbs3, Thbs2, Thbs4, Comp, Fn1, Col1a1, Col1a2, Col2a1, Col4a3, Col4a4, Col4a5, Col4a6, Col4a1, Col4a2, Col6a3, Col6a2, Col6a1, Col6a5, Col9a1, Col9a2, Col9a3, Lama2, Lama1, Lama5, Lama3, Lama4, Lamb1, Lamb2, Lamb3, Lamc1, Lamc2, Lamc3, Chad, Reln, Spp1, Vtn, Tnr, Tnn, Tnxb, Tnc, Ibsp, 117693496 [COL6A], 117693537 [COL6A]) activates the complex of Itga1 group (Itga1, Itga2, Itga2b, Itga3, Itga4, Itga5, Itga6, Itga7, Itga8, Itga9, Itga10, Itga11, Itgav) + Itgb1 group (Itgb1, Itgb3, Itgb4, Itgb5, Itgb6, Itgb7, Itgb8) + Ptk2.
Tnf activates Tnfrsf1a.
Faslg activates Fas.
Fas activates Fadd.
Fadd activates Casp8.
Casp8 activates Casp3.
Tradd activates Fadd.
Ptk2 activates Pxn.
Pten inhibits Phosphatidylinositol-3,4,5-trisphosphate.
Phosphatidylinositol-3,4,5-trisphosphate activates Akt1/Akt2/Akt3.
Akt1/Akt2/Akt3 inhibits the complex of Tsc1 + Tsc2 and Foxo1.
Akt1/Akt2/Akt3 inhibits Bad and Gsk3b by phosphorylation.
Akt1/Akt2/Akt3 activates Ikbkg group (Ikbkg, Chuk, Ikbkb, 117701914 [IKBKA]) and Mdm2 by phosphorylation.
Akt1/Akt2/Akt3 indirectly activates Vegfa.
The complex of Tsc1 + Tsc2 inhibits Rheb/117694570 [RHEB]/117694603 [RHEB].
Rheb/117694570 [RHEB]/117694603 [RHEB] activates Mtor.
Mtor activates Rps6kb1/Rps6kb2 by phosphorylation.
Mtor inhibits Eif4ebp1 by phosphorylation.
Ikbkg group indirectly activates Nfkb1/Rela.
Gsk3b inhibits Ccnd1 by phosphorylation.
Foxo1 induces expression of Cdkn1b and Cdkn1a.
Cdkn1a inhibits the complex of Cdk2 + Ccne2/Ccne1/117717876 [CCNE].
The complex of Cdk2 + Ccne2/Ccne1/117717876 [CCNE] activates Rb1/Rbl1/Rbl2.
Rb1/Rbl1/Rbl2 dissociates from E2f1.
E2f1 induces expression of Ccna2/Ccna1 and Ccne2/Ccne1/117717876 [CCNE].
Cdkn1b inhibits the complex of Cdk4/Cdk6 + Ccnd1/Ccnd2/Ccnd3 and the complex of Cdk2 + Ccne2/Ccne1/117717876 [CCNE].
The complex of Cdk4/Cdk6 + Ccnd1/Ccnd2/Ccnd3 activates Rb1/Rbl1/Rbl2.
Mdm2 inhibits Tp53.
Ube3a inhibits the complex of Tsc1 + Tsc2 by phosphorylation.
Ppp2ca group (Ppp2ca, Ppp2cb, Ppp2r1b, Ppp2r1a, Ppp2r2a, Ppp2r2b, Ppp2r2d, Ppp2r2c, Ppp2r3c, Ppp2r3b, Ppp2r3a, Ppp2r5e, Ppp2r5d, Ppp2r5c, Ppp2r5a, Ppp2r5b, 117712739 [PPP2R5]) inhibits Akt1/Akt2/Akt3.
Ube3a inhibits Tp53.
Tp53 induces expression of Cdkn1b and Cdkn1a.
Psmc1 activates Rb1/Rbl1/Rbl2.
Pdgfrb activates Pik3ca group (Pik3ca, Pik3cb, Pik3cd, Pik3r2, Pik3r1, Pik3r3) and Grb2.
Pik3ca group activates Phosphatidylinositol-3,4,5-trisphosphate.
Grb2 activates Sos2/Sos1.
Sos2/Sos1 activates Hras/Kras/Nras.
Hras/Kras/Nras activates Raf1.
Raf1 activates Map2k1/Map2k2 by phosphorylation.
Map2k1/Map2k2 activates Mapk1/Mapk3 by phosphorylation.
Egf activates Egfr.
Egfr activates Grb2.
Egfr induces expression of Ptgs2.
Egfr indirectly activates Pik3ca group.
Ptgs2 activates Prostaglandin E2.
Atp6v1a group (Atp6v1a, Atp6v1b1, Atp6v1b2, Atp6v1c2, Atp6v1c1, Atp6v1d, Atp6v1e1, Atp6v1e2, Atp6v1f, Atp6v1g3, Atp6v1g2, Atp6v1g1, Atp6v1h, Atp6v0a2, Tcirg1, Atp6v0a4, Atp6v0a1, Atp6v0d1, Atp6v0d2, Atp6v0e1, Atp6v0e2, Atp6v0c, Atp6v0b, Atp6ap1, 117707709 [ATPeV1A], 117709352 [ATPeV1F]) inhibits Egfr.
Ube3a inhibits Nfx1.
Nfx1 represses expression of Tert.
The complex of Hdac2/Hdac1 + Chd4 inhibits Irf1.
Irf1 induces expression of Ifnb1.
Prostaglandin E2 activates Ptger4.
Ptger4 activates 117703732 [GNAS]/117703734 [GNAS].
117703732 [GNAS]/117703734 [GNAS] indirectly activates 3',5'-Cyclic AMP.
3',5'-Cyclic AMP activates Prkaca/Prkacb.
Prkaca/Prkacb activates Creb1 group (Creb1, Creb3l1, Creb3l4, Creb3, Creb3l2, Creb3l3, Creb5).
Prkaca/Prkacb inhibits Bax by phosphorylation.
Creb1 group induces expression of Ptger4.
Ifnb1 group (Ifnb1, 117708733 [IFNA], 117709002 [IFNA], 117709023 [IFNA], 117709053 [IFNA], 117709056 [IFNA], 117709071 [IFNA], 117709072 [IFNA], 117709075 [IFNA], 117709078 [IFNA], 117709079 [IFNA], 117709081 [IFNA], 117709083 [IFNA], 117709084 [IFNA], 117709085 [IFNA], 117709086 [IFNA], 117709102 [IFNA]) activates the complex of Ifnar1 + Ifnar2.
The complex of Ifnar1 + Ifnar2 activates Stat2.
The complex of Ifnar1 + Ifnar2 binds Jak1 and Tyk2.
Stat2 binds Stat1.
Stat1 binds Stat2.
Irf9 binds the complex of Stat1 + Stat2.
The complex of Stat1 + Stat2 induces expression of Eif2ak2/117701826 [EIF2AK2], 117697665 [OASL]/117698244 [OASL], Mx1/117717924 [MX] and Isg15.
Jag1 activates Notch1 group (Notch1, Notch2, Notch3, Notch4).
Rfng/Lfng/Mfng inhibits Notch1 group.
The complex of Nfx1 + Psen1 indirectly induces expression of Notch1 group.
The complex of Notch1 group + Rbpjl/Rbpj + Maml3/Maml2/Maml1 induces expression of Hes1 group (Hes1, Hes6, Hes7, Hes2, Hes3, Hes5) and Heyl/Hey2/Hey1.

## Genes
Wnt1 (117719132): proto-oncogene Wnt-1 [K03209]
Wnt2b (117707808): protein Wnt-2b [K00182]
Wnt2 (117720625): protein Wnt-2 [K00182]
Wnt3a (117711043): protein Wnt-3a [K00312]
Wnt3 (117711124): proto-oncogene Wnt-3 [K00312]
Wnt4 (117708522): protein Wnt-4 [K00408]
Wnt5b (117714850): protein Wnt-5b isoform X1 [K00444]
Wnt5a (117705984): protein Wnt-5a isoform X1 [K00444]
Wnt6 (117705525): protein Wnt-6 [K00445]
Wnt7a (117715606): protein Wnt-7a [K00572]
Wnt7b (117718736): protein Wnt-7b isoform X1 [K00572]
Wnt8b (117723524): protein Wnt-8b [K00714]
Wnt8a (117719527): LOW QUALITY PROTEIN: protein Wnt-8a [K00714]
Wnt9b (117711739): protein Wnt-9b [K01064]
Wnt9a (117711758): protein Wnt-9a [K01064]
Wnt10a (117705409): protein Wnt-10a isoform X1 [K01357]
Wnt10b (117719001): protein Wnt-10b [K01357]
Wnt11 (117723911): protein Wnt-11 isoform X1 [K01384]
Wnt16 (117720614): protein Wnt-16 [K01558]
Fzd7 (117706218): frizzled-7 [K02432]
Fzd1 (117720668): frizzled-1 [K02432]
Fzd2 (117711178): frizzled-2 [K02235]
Fzd3 (117706086): frizzled-3 [K02329]
Fzd4 (117722634): frizzled-4 [K02354]
Fzd5 (117705098): frizzled-5 [K02375]
Fzd8 (117714080): frizzled-8 [K02375]
Fzd6 (117719203): frizzled-6 [K02376]
Fzd9 (117698106): frizzled-9 [K02842]
Fzd10 (117698132): frizzled-10 [K02842]
Dvl2 (117711752): segment polarity protein dishevelled homolog DVL-2 [K02353]
Dvl3 (117717957): segment polarity protein dishevelled homolog DVL-3 isoform X1 [K02353]
Dvl1 (117708963): segment polarity protein dishevelled homolog DVL-1 isoform X1 [K02353]
Gsk3b (117718295): glycogen synthase kinase-3 beta isoform X1 [K03083; EC 2.7.11.26]
Axin1 (117710223): axin-1 isoform X1 [K02157]
Axin2 (117710764): axin-2 [K04385]
Apc (117719879): adenomatous polyposis coli protein isoform X1 [K02085]
Apc2 (117696137): adenomatous polyposis coli protein 2 isoform X1 [K02085]
Ctnnb1 (117693212): catenin beta-1 [K02105]
Csnk1a1 (117719836): casein kinase I isoform X1 [K08957; EC 2.7.11.1]
Tert (117723948): telomerase reverse transcriptase isoform X1 [K11126; EC 2.7.7.49]
Tcf7 (117710774): transcription factor 7 isoform X1 [K02620]
Tcf7l1 (117715247): transcription factor 7-like 1 isoform X1 [K04490]
Tcf7l2 (117718257): transcription factor 7-like 2 isoform X1 [K04491]
Ube3a (117695194): ubiquitin-protein ligase E3A isoform X1 [K10587; EC 2.3.2.26]
Tlr3 (117721248): toll-like receptor 3 [K05401]
Ticam1 (117704938): TIR domain-containing adapter molecule 1 [K05842]
Traf3 (117697234): TNF receptor-associated factor 3 [K03174]
Ikbke (117716315): inhibitor of nuclear factor kappa-B kinase subunit epsilon isoform X1 [K07211; EC 2.7.11.10]
Tbk1 (117696401): serine/threonine-protein kinase TBK1 [K05410; EC 2.7.11.10]
Irf3 (117708685): interferon regulatory factor 3 isoform X1 [K05411]
Ifnb1 (117709633): interferon beta [K05415]
Ep300 (117718741): histone acetyltransferase p300 isoform X1 [K04498; EC 2.3.1.48]
Crebbp (117710697): CREB-binding protein isoform X1 [K04498; EC 2.3.1.48]
Tada3 (117714668): transcriptional adapter 3 isoform X1 [K11315]
Tp53 (117710574): cellular tumor antigen p53 [K04451]
Magi1 (117714733): membrane-associated guanylate kinase, WW and PDZ domain-containing protein 1 isoform X1 [K05631]
Pten (117697279): phosphatidylinositol 3,4,5-trisphosphate 3-phosphatase and dual-specificity protein phosphatase PTEN [K01110; EC 3.1.3.16, 3.1.3.48, 3.1.3.67]
Pard3 (117722857): partitioning defective 3 homolog isoform X1 [K04237]
Pard6b (117704526): partitioning defective 6 homolog beta isoform X1 [K06093]
Pard6a (117723270): partitioning defective 6 homolog alpha isoform X1 [K06093]
Pard6g (117720011): partitioning defective 6 homolog gamma [K06093]
Prkci (117706861): protein kinase C iota type [K06069; EC 2.7.11.13]
Prkcz (117708435): protein kinase C zeta type isoform X1 [K18952; EC 2.7.11.13]
Cdc42 (117708461): cell division control protein 42 homolog isoform X1 [K04393]
Scrib (117718883): protein scribble homolog isoform X1 [K16175]
Dlg1 (117718155): disks large homolog 1 isoform X1 [K12076]
Dlg2 (117693998): disks large homolog 2 isoform X1 [K12075]
Dlg3 (117694133): disks large homolog 3 isoform X1 [K21098]
Llgl2 (117709982): LLGL scribble cell polarity complex component 2 isoform X1 [K06094]
Llgl1 (117710525): lethal(2) giant larvae protein homolog 1 isoform X1 [K06094]
Crb3 (117705498): protein crumbs homolog 3 [K06090]
Mpp5 (117697171): MAGUK p55 subfamily member 5 isoform X1 [K06091]
Vwf (117715558): von Willebrand factor [K03900]
Thbs1 (117704005): thrombospondin-1 isoform X1 [K16857]
Thbs3 (117707069): thrombospondin-3 [K04659]
Thbs2 (117700280): thrombospondin-2 [K04659]
Thbs4 (117700524): thrombospondin-4 [K04659]
Comp (117721589): cartilage oligomeric matrix protein [K04659]
Fn1 (117705295): fibronectin isoform X1 [K05717]
Col1a1 (117711501): collagen alpha-1(I) chain [K06236]
Col1a2 (117720776): collagen alpha-2(I) chain [K06236]
Col2a1 (117718719): collagen alpha-1(II) chain isoform X1 [K19719]
Col4a3 (117722158): collagen alpha-3(IV) chain [K06237]
Col4a4 (117722162): collagen alpha-4(IV) chain [K06237]
Col4a5 (117694087): LOW QUALITY PROTEIN: collagen alpha-5(IV) chain [K06237]
Col4a6 (117694384): collagen alpha-6(IV) chain [K06237]
Col4a1 (117721417): collagen alpha-1(IV) chain [K06237]
Col4a2 (117721418): collagen alpha-2(IV) chain [K06237]
Col6a3 (117722245): collagen alpha-3(VI) chain isoform X1 [K06238]
Col6a2 (117724316): collagen alpha-2(VI) chain isoform X1 [K06238]
Col6a1 (117724576): collagen alpha-1(VI) chain [K06238]
117693496: collagen alpha-6(VI) chain isoform X1 [K06238]
117693537: collagen alpha-4(VI) chain-like [K06238]
Col6a5 (117693548): collagen alpha-5(VI) chain [K06238]
Col9a1 (117722307): collagen alpha-1(IX) chain isoform X1 [K08131]
Col9a2 (117709458): collagen alpha-2(IX) chain [K08131]
Col9a3 (117704287): collagen alpha-3(IX) chain isoform X1 [K08131]
Lama2 (117700968): laminin subunit alpha-2 isoform X1 [K05637]
Lama1 (117693448): laminin subunit alpha-1 [K05637]
Lama5 (117703277): laminin subunit alpha-5 [K06240]
Lama3 (117719995): laminin subunit alpha-3 isoform X1 [K06240]
Lama4 (117724440): laminin subunit alpha-4 [K06241]
Lamb1 (117716971): laminin subunit beta-1 [K05636]
Lamb2 (117693318): laminin subunit beta-2 [K06243]
Lamb3 (117716578): laminin subunit beta-3 [K06244]
Lamc1 (117716136): laminin subunit gamma-1 [K05635]
Lamc2 (117716126): laminin subunit gamma-2 [K06246]
Lamc3 (117704476): laminin subunit gamma-3 isoform X1 [K06247]
Chad (117711072): chondroadherin [K06248]
Reln (117720577): reelin isoform X1 [K06249; EC 3.4.21.-]
Spp1 (117699635): osteopontin [K06250]
Vtn (117711008): vitronectin [K06251]
Tnr (117716105): tenascin-R isoform X1 [K06252]
Tnn (117716302): tenascin-N isoform X1 [K06252]
Tnxb (117724585): tenascin-X [K06252]
Tnc (117708179): tenascin isoform X1 [K06252]
Ibsp (117699951): bone sialoprotein 2 [K06253]
Itga1 (117723779): integrin alpha-1 [K06480]
Itga2 (117723944): integrin alpha-2 [K06481]
Itga2b (117709947): integrin alpha-IIb [K06476]
Itga3 (117710875): integrin alpha-3 isoform X1 [K06482]
Itga4 (117703740): integrin alpha-4 isoform X1 [K06483]
Itga5 (117718748): integrin alpha-5 [K06484]
Itga6 (117703057): integrin alpha-6 isoform X1 [K06485]
Itga7 (117696405): integrin alpha-7 isoform X1 [K06583]
Itga8 (117714271): integrin alpha-8 [K06584]
Itga9 (117693574): integrin alpha-9 [K06585]
Itga10 (117707106): integrin alpha-10 isoform X1 [K06586]
Itga11 (117699096): integrin alpha-11 [K06587]
Itgav (117702960): integrin alpha-V isoform X1 [K06487]
Itgb1 (117723085): integrin beta-1 [K05719]
Itgb3 (117710850): integrin beta-3 [K06493]
Itgb4 (117709978): integrin beta-4 isoform X1 [K06525]
Itgb5 (117717678): integrin beta-5 isoform X1 [K06588]
Itgb6 (117702325): integrin beta-6 [K06589]
Itgb7 (117718555): integrin beta-7 [K06590]
Itgb8 (117697287): integrin beta-8 isoform X1 [K06591]
Ptk2 (117718495): focal adhesion kinase 1 isoform X1 [K05725; EC 2.7.10.2]
Pxn (117697756): paxillin isoform X1 [K05760]
Tnf (117724681): tumor necrosis factor isoform X1 [K03156]
Tnfrsf1a (117714946): tumor necrosis factor receptor superfamily member 1A [K03158]
Tradd (117723297): tumor necrosis factor receptor type 1-associated DEATH domain protein isoform X1 [K03171]
Faslg (117716367): tumor necrosis factor ligand superfamily member 6 isoform X1 [K04389]
Fas (117700780): tumor necrosis factor receptor superfamily member 6 isoform X1 [K04390]
Fadd (117710030): FAS-associated death domain protein [K02373]
Casp8 (117704983): caspase-8 [K04398; EC 3.4.22.61]
Casp3 (117721984): caspase-3 [K02187; EC 3.4.22.56]
Nherf1 (117711668): Na(+)/H(+) exchange regulatory cofactor NHE-RF1 [K13365]
Ppp2ca (117709998): serine/threonine-protein phosphatase 2A catalytic subunit alpha isoform [K04382; EC 3.1.3.16]
Ppp2cb (117721629): serine/threonine-protein phosphatase 2A catalytic subunit beta isoform [K04382; EC 3.1.3.16]
Ppp2r1b (117699505): serine/threonine-protein phosphatase 2A 65 kDa regulatory subunit A beta isoform isoform X1 [K03456]
Ppp2r1a (117700879): serine/threonine-protein phosphatase 2A 65 kDa regulatory subunit A alpha isoform [K03456]
Ppp2r2a (117705373): serine/threonine-protein phosphatase 2A 55 kDa regulatory subunit B alpha isoform isoform X1 [K04354]
Ppp2r2b (117719763): serine/threonine-protein phosphatase 2A 55 kDa regulatory subunit B beta isoform isoform X1 [K04354]
Ppp2r2d (117710161): serine/threonine-protein phosphatase 2A 55 kDa regulatory subunit B delta isoform isoform X1 [K04354]
Ppp2r2c (117712931): protein phosphatase 2, regulatory subunit B, gamma [K04354]
Ppp2r3c (117716880): serine/threonine-protein phosphatase 2A regulatory subunit B'' subunit gamma [K11583]
Ppp2r3b (117699466): serine/threonine-protein phosphatase 2A regulatory subunit B'' subunit beta isoform X1 [K11583]
Ppp2r3a (117693399): serine/threonine-protein phosphatase 2A regulatory subunit B'' subunit alpha isoform X1 [K11583]
Ppp2r5e (117697124): LOW QUALITY PROTEIN: serine/threonine-protein phosphatase 2A 56 kDa regulatory subunit epsilon isoform [K11584]
Ppp2r5d (117722325): serine/threonine-protein phosphatase 2A 56 kDa regulatory subunit delta isoform isoform X1 [K11584]
Ppp2r5c (117697356): serine/threonine-protein phosphatase 2A 56 kDa regulatory subunit gamma isoform isoform X1 [K11584]
Ppp2r5a (117715951): serine/threonine-protein phosphatase 2A 56 kDa regulatory subunit alpha isoform [K11584]
117712739: LOW QUALITY PROTEIN: serine/threonine-protein phosphatase 2A 56 kDa regulatory subunit gamma isoform-like [K11584]
Ppp2r5b (117711068): serine/threonine-protein phosphatase 2A 56 kDa regulatory subunit beta isoform [K11584]
Tsc1 (117703026): hamartin isoform X1 [K07206]
Tsc2 (117710404): tuberin isoform X1 [K07207]
117694570: Ras homolog enriched in brain [K07208]
117694603: Ras homolog enriched in brain [K07208]
Rheb (117720863): GTP-binding protein Rheb [K07208]
Mtor (117709409): serine/threonine-protein kinase mTOR [K07203; EC 2.7.11.1]
Eif4ebp1 (117721241): eukaryotic translation initiation factor 4E-binding protein 1 [K07205]
Rps6kb1 (117710017): ribosomal protein S6 kinase beta-1 isoform X1 [K04688; EC 2.7.11.1]
Rps6kb2 (117714029): ribosomal protein S6 kinase beta-2 isoform X1 [K04688; EC 2.7.11.1]
Bak1 (117724492): bcl-2 homologous antagonist/killer isoform X1 [K14021]
Bad (117706557): bcl2-associated agonist of cell death isoform X1 [K02158]
Pdgfrb (117719688): platelet-derived growth factor receptor beta isoform X1 [K05089; EC 2.7.10.1]
Pik3ca (117706649): phosphatidylinositol 4,5-bisphosphate 3-kinase catalytic subunit alpha isoform [K00922; EC 2.7.1.153]
Pik3cb (117693421): phosphatidylinositol 4,5-bisphosphate 3-kinase catalytic subunit beta isoform [K00922; EC 2.7.1.153]
Pik3cd (117708986): phosphatidylinositol 4,5-bisphosphate 3-kinase catalytic subunit delta isoform isoform X1 [K00922; EC 2.7.1.153]
Pik3r2 (117721973): phosphatidylinositol 3-kinase regulatory subunit beta isoform X1 [K02649]
Pik3r1 (117723761): phosphatidylinositol 3-kinase regulatory subunit alpha isoform X2 [K02649]
Pik3r3 (117708961): phosphatidylinositol 3-kinase regulatory subunit gamma isoform X1 [K02649]
Akt1 (117697536): RAC-alpha serine/threonine-protein kinase isoform X1 [K04456; EC 2.7.11.1]
Akt2 (117706636): RAC-beta serine/threonine-protein kinase isoform X1 [K04456; EC 2.7.11.1]
Akt3 (117721481): RAC-gamma serine/threonine-protein kinase isoform X1 [K04456; EC 2.7.11.1]
Foxo1 (117706979): forkhead box protein O1 [K07201]
Cdkn1b (117715314): cyclin-dependent kinase inhibitor 1B [K06624]
Cdkn1a (117724897): cyclin-dependent kinase inhibitor 1 [K06625]
Ccnd1 (117711496): G1/S-specific cyclin-D1 isoform X1 [K04503]
Ccnd2 (117714829): G1/S-specific cyclin-D2 [K10151]
Ccnd3 (117722295): G1/S-specific cyclin-D3 [K10152]
Cdk4 (117696408): cyclin-dependent kinase 4 isoform X1 [K02089; EC 2.7.11.22]
Cdk6 (117720333): cyclin-dependent kinase 6 [K02091; EC 2.7.11.22]
Ccne2 (117698572): G1/S-specific cyclin-E2 isoform X1 [K06626]
117717876: LOW QUALITY PROTEIN: G1/S-specific cyclin-E2-like [K06626]
Ccne1 (117712916): G1/S-specific cyclin-E1 [K06626]
Cdk2 (117696564): cyclin-dependent kinase 2 isoform X1 [K02206; EC 2.7.11.22]
Rb1 (117705264): retinoblastoma-associated protein [K06618]
Rbl1 (117704483): retinoblastoma-like protein 1 [K04681]
Rbl2 (117723339): retinoblastoma-like protein 2 isoform X1 [K16332]
Psmc1 (117697399): 26S proteasome regulatory subunit 4 [K03062]
E2f1 (117702649): transcription factor E2F1 [K17454]
Ccna2 (117706717): cyclin-A2 [K06627]
Ccna1 (117707276): cyclin-A1 [K06627]
Atm (117699494): serine-protein kinase ATM [K04728; EC 2.7.11.1]
Atr (117693267): serine/threonine-protein kinase ATR [K06640; EC 2.7.11.1]
Vegfa (117722213): vascular endothelial growth factor A isoform X1 [K05448]
117701914: inhibitor of nuclear factor kappa-B kinase subunit alpha-like [K04467; EC 2.7.11.10]
Chuk (117712831): inhibitor of nuclear factor kappa-B kinase subunit alpha isoform X1 [K04467; EC 2.7.11.10]
Ikbkb (117721547): inhibitor of nuclear factor kappa-B kinase subunit beta isoform X3 [K07209; EC 2.7.11.10]
Ikbkg (117695513): NF-kappa-B essential modulator isoform X1 [K07210]
Nfkb1 (117707042): nuclear factor NF-kappa-B p105 subunit isoform X1 [K02580]
Rela (117722582): transcription factor p65 [K04735]
Mdm2 (117696339): E3 ubiquitin-protein ligase Mdm2 isoform X1 [K06643; EC 2.3.2.27]
Nfx1 (117708473): transcriptional repressor NF-X1 isoform X1 [K12236]
Hdac2 (117724593): histone deacetylase 2 [K06067; EC 3.5.1.98]
Hdac1 (117709000): histone deacetylase 1 [K06067; EC 3.5.1.98]
Chd4 (117714910): chromodomain-helicase-DNA-binding protein 4 isoform X1 [K11643; EC 5.6.2.-]
Irf1 (117709821): interferon regulatory factor 1 [K09444]
Tbpl2 (117711370): TATA box-binding protein-like protein 2 isoform X1 [K03120]
Tbp (117700159): TATA-box-binding protein [K03120]
Tbpl1 (117700876): TATA box-binding protein-like protein 1 [K03120]
117724191: H-2 class I histocompatibility antigen, D-K alpha chain-like isoform X1 [K06751]
117724193: H-2 class I histocompatibility antigen, D-B alpha chain-like isoform X1 [K06751]
117724194: H-2 class I histocompatibility antigen, Q10 alpha chain-like isoform X1 [K06751]
117724195: H-2 class I histocompatibility antigen, D-P alpha chain-like isoform X1 [K06751]
117724198: LOW QUALITY PROTEIN: H-2 class I histocompatibility antigen, L-D alpha chain-like [K06751]
117724199: H-2 class I histocompatibility antigen, D-P alpha chain-like isoform X1 [K06751]
117724200: H-2 class I histocompatibility antigen, D-B alpha chain-like [K06751]
117724203: H-2 class I histocompatibility antigen, D-B alpha chain-like isoform X1 [K06751]
117724204: H-2 class I histocompatibility antigen, D-P alpha chain-like isoform X1 [K06751]
117724206: H-2 class I histocompatibility antigen, D-P alpha chain-like isoform X1 [K06751]
117724208: saoe class I histocompatibility antigen, A alpha chain-like [K06751]
117724209: H-2 class I histocompatibility antigen, L-D alpha chain-like isoform X1 [K06751]
117724217: H-2 class I histocompatibility antigen, Q7 alpha chain-like isoform X1 [K06751]
117724218: saoe class I histocompatibility antigen, A alpha chain-like [K06751]
117724232: H-2 class I histocompatibility antigen, alpha chain-like [K06751]
117724273: H-2 class I histocompatibility antigen, Q7 alpha chain-like [K06751]
117724288: class I histocompatibility antigen, Gogo-B*0102 alpha chain-like [K06751]
117724289: class I histocompatibility antigen, Gogo-B*0102 alpha chain-like [K06751]
117724290: popy Class I histocompatibility antigen, A-1 alpha chain-like [K06751]
117724484: H-2 class I histocompatibility antigen, L-D alpha chain-like isoform X1 [K06751]
117724820: H-2 class I histocompatibility antigen, D-K alpha chain-like isoform X1 [K06751]
117724821: H-2 class I histocompatibility antigen, Q10 alpha chain-like isoform X1 [K06751]
117724824: H-2 class I histocompatibility antigen, alpha chain-like [K06751]
117724825: H-2 class I histocompatibility antigen, Q10 alpha chain-like isoform X1 [K06751]
117724936: saoe class I histocompatibility antigen, A alpha chain-like [K06751]
117701609: H-2 class I histocompatibility antigen, D-P alpha chain-like isoform X1 [K06751]
117701710: H-2 class I histocompatibility antigen, L-D alpha chain-like isoform X1 [K06751]
117702316: H-2 class I histocompatibility antigen, Q10 alpha chain-like [K06751]
117702317: H-2 class I histocompatibility antigen, D-37 alpha chain-like isoform X1 [K06751]
Bcap31 (117694397): B-cell receptor-associated protein 31 [K14009]
Atp6v1a (117717713): V-type proton ATPase catalytic subunit A [K02145; EC 7.1.2.2]
117707709: LOW QUALITY PROTEIN: V-type proton ATPase catalytic subunit A-like [K02145; EC 7.1.2.2]
Atp6v1b1 (117715679): V-type proton ATPase subunit B, kidney isoform [K02147]
Atp6v1b2 (117721401): V-type proton ATPase subunit B, brain isoform [K02147]
Atp6v1c2 (117716911): V-type proton ATPase subunit C 2 isoform X1 [K02148]
Atp6v1c1 (117719104): V-type proton ATPase subunit C 1 [K02148]
Atp6v1d (117697170): V-type proton ATPase subunit D [K02149]
Atp6v1e1 (117715308): V-type proton ATPase subunit E 1 [K02150]
Atp6v1e2 (117717293): V-type proton ATPase subunit E 2 [K02150]
117709352: V-type proton ATPase subunit F-like [K02151]
Atp6v1f (117720644): V-type proton ATPase subunit F [K02151]
Atp6v1g3 (117716596): V-type proton ATPase subunit G 3 [K02152]
Atp6v1g2 (117724963): V-type proton ATPase subunit G 2 isoform X1 [K02152]
Atp6v1g1 (117709546): V-type proton ATPase subunit G 1 [K02152]
Atp6v1h (117698634): V-type proton ATPase subunit H isoform X1 [K02144]
Atp6v0a2 (117697792): V-type proton ATPase 116 kDa subunit a [K02154]
Tcirg1 (117719332): V-type proton ATPase 116 kDa subunit a [K02154]
Atp6v0a4 (117720582): V-type proton ATPase 116 kDa subunit a isoform X1 [K02154]
Atp6v0a1 (117711166): V-type proton ATPase 116 kDa subunit a isoform X1 [K02154]
Atp6v0d1 (117723206): V-type proton ATPase subunit d 1 [K02146]
Atp6v0d2 (117698667): V-type proton ATPase subunit d 2 [K02146]
Atp6v0e1 (117711905): V-type proton ATPase subunit e 1 [K02153]
Atp6v0e2 (117720909): V-type proton ATPase subunit e 2 [K02153]
Atp6v0c (117710145): V-type proton ATPase 16 kDa proteolipid subunit [K02155]
Atp6v0b (117709399): V-type proton ATPase 21 kDa proteolipid subunit [K03661]
Atp6ap1 (117694687): V-type proton ATPase subunit S1 isoform X1 [K03662]
Egf (117707556): pro-epidermal growth factor isoform X1 [K04357]
Egfr (117712744): epidermal growth factor receptor [K04361; EC 2.7.10.1]
Grb2 (117711195): growth factor receptor-bound protein 2 [K04364]
Sos2 (117716781): son of sevenless homolog 2 isoform X1 [K03099]
Sos1 (117716983): son of sevenless homolog 1 isoform X1 [K03099]
Hras (117706664): GTPase HRas isoform X1 [K02833]
Kras (117714902): GTPase KRas isoform X1 [K07827]
Nras (117706966): GTPase NRas [K07828]
Raf1 (117715476): RAF proto-oncogene serine/threonine-protein kinase isoform X2 [K04366; EC 2.7.11.1]
Map2k1 (117699009): dual specificity mitogen-activated protein kinase kinase 1 [K04368; EC 2.7.12.2]
Map2k2 (117696143): dual specificity mitogen-activated protein kinase kinase 2 isoform X1 [K04369; EC 2.7.12.2]
Mapk1 (117717711): mitogen-activated protein kinase 1 [K04371; EC 2.7.11.24]
Mapk3 (117693439): mitogen-activated protein kinase 3 [K04371; EC 2.7.11.24]
Ptgs2 (117716475): prostaglandin G/H synthase 2 [K11987; EC 1.14.99.1]
Ptger4 (117723672): prostaglandin E2 receptor EP4 subtype isoform X1 [K04261]
117703732: guanine nucleotide-binding protein G(s) subunit alpha [K04632]
117703734: guanine nucleotide-binding protein G(s) subunit alpha [K04632]
Prkaca (117723055): cAMP-dependent protein kinase catalytic subunit alpha isoform X2 [K04345; EC 2.7.11.11]
Prkacb (117706647): cAMP-dependent protein kinase catalytic subunit beta isoform X1 [K04345; EC 2.7.11.11]
Bax (117722249): apoptosis regulator BAX isoform X1 [K02159]
Creb1 (117705049): cyclic AMP-responsive element-binding protein 1 isoform X1 [K05870]
Creb3l1 (117704442): cyclic AMP-responsive element-binding protein 3-like protein 1 [K09048]
Creb3l4 (117707799): cyclic AMP-responsive element-binding protein 3-like protein 4 isoform X1 [K09048]
Creb3 (117709015): cyclic AMP-responsive element-binding protein 3 [K09048]
Creb3l2 (117720532): cyclic AMP-responsive element-binding protein 3-like protein 2 isoform X1 [K09048]
Creb3l3 (117696466): cyclic AMP-responsive element-binding protein 3-like protein 3 [K09048]
Creb5 (117720600): cyclic AMP-responsive element-binding protein 5 isoform X1 [K09047]
Ubr4 (117709584): E3 ubiquitin-protein ligase UBR4 [K10691; EC 2.3.2.27]
117710126: tubulin gamma-1 chain [K10389]
117710712: tubulin gamma-2 chain [K10389]
Pkm (117699104): pyruvate kinase PKM isoform X1 [K00873; EC 2.7.1.40]
117720999: LOW QUALITY PROTEIN: pyruvate kinase PKM-like [K00873; EC 2.7.1.40]
117708733: interferon alpha-12-like [K05414]
117709002: interferon alpha-12-like [K05414]
117709023: interferon alpha-9 [K05414]
117709053: interferon alpha-1-like [K05414]
117709056: interferon alpha-1-like isoform X1 [K05414]
117709071: interferon alpha-7-like [K05414]
117709072: interferon alpha-12-like [K05414]
117709075: interferon alpha-12-like [K05414]
117709078: interferon alpha-12-like [K05414]
117709079: interferon alpha-1 [K05414]
117709081: interferon alpha-12-like [K05414]
117709083: interferon alpha-12-like [K05414]
117709084: interferon alpha-7 [K05414]
117709085: interferon alpha-12-like [K05414]
117709086: interferon alpha-7-like [K05414]
117709102: interferon alpha-1-like [K05414]
Ifnar1 (117718162): interferon alpha/beta receptor 1 isoform X1 [K05130]
Ifnar2 (117718170): interferon alpha/beta receptor 2 [K05131]
Jak1 (117709127): tyrosine-protein kinase JAK1 [K11217; EC 2.7.10.2]
Tyk2 (117713684): non-receptor tyrosine-protein kinase TYK2 [K11219; EC 2.7.10.2]
Stat1 (117705244): signal transducer and activator of transcription 1-alpha/beta [K11220]
Stat2 (117696619): signal transducer and activator of transcription 2 isoform X1 [K11221]
Irf9 (117706177): interferon regulatory factor 9 [K04693]
Eif2ak2 (117717229): interferon-induced, double-stranded RNA-activated protein kinase [K16195; EC 2.7.11.1]
117701826: LOW QUALITY PROTEIN: interferon-induced, double-stranded RNA-activated protein kinase-like [K16195; EC 2.7.11.1]
117697665: 2'-5'-oligoadenylate synthase-like protein 1 isoform X1 [K14608]
117698244: 2'-5'-oligoadenylate synthase-like protein 2 [K14608]
Mx1 (117717483): interferon-induced GTP-binding protein Mx1 [K14754]
117717924: interferon-induced GTP-binding protein Mx1-like [K14754]
Isg15 (117709183): ubiquitin-like protein ISG15 [K12159]
Jag1 (117703754): protein jagged-1 [K06052]
Notch1 (117710516): neurogenic locus notch homolog protein 1 [K02599]
Notch2 (117706733): neurogenic locus notch homolog protein 2 [K20994]
Notch3 (117696497): neurogenic locus notch homolog protein 3 [K20995]
Notch4 (117724864): neurogenic locus notch homolog protein 4 [K20996]
Psen1 (117697133): presenilin-1 [K04505; EC 3.4.23.-]
Rfng (117711743): beta-1,3-N-acetylglucosaminyltransferase radical fringe [K05948; EC 2.4.1.222]
Lfng (117698372): beta-1,3-N-acetylglucosaminyltransferase lunatic fringe [K05948; EC 2.4.1.222]
Mfng (117718792): beta-1,3-N-acetylglucosaminyltransferase manic fringe isoform X1 [K05948; EC 2.4.1.222]
Maml3 (117707114): mastermind-like protein 3 [K06061]
Maml2 (117699903): mastermind-like protein 2 [K06061]
Maml1 (117711122): mastermind-like protein 1 [K06061]
Rbpjl (117704473): recombining binding protein suppressor of hairless-like protein [K06053]
Rbpj (117712581): recombining binding protein suppressor of hairless isoform X1 [K06053]
Hes1 (117718230): transcription factor HES-1 [K06054]
Hes6 (117722172): transcription cofactor HES-6 [K09087]
Hes7 (117711608): transcription factor HES-7 isoform X1 [K09087]
Hes2 (117708945): transcription factor HES-2 [K09087]
Hes3 (117708185): transcription factor HES-3 [K09088]
Hes5 (117708524): transcription factor HES-5 [K06055]
Heyl (117708176): hairy/enhancer-of-split related with YRPW motif-like protein [K09091]
Hey2 (117701127): hairy/enhancer-of-split related with YRPW motif protein 2 [K09091]
Hey1 (117719385): hairy/enhancer-of-split related with YRPW motif protein 1 [K09091]

## Compounds on the reference map, across all species
3',5'-Cyclic AMP; Prostaglandin E2; Phosphatidylinositol-3,4,5-trisphosphate

## Related pathways
NF-kappa B signaling pathway; Cell cycle; p53 signaling pathway; mTOR signaling pathway; PI3K-Akt signaling pathway; Apoptosis; Wnt signaling pathway; Notch signaling pathway; Focal adhesion; Adherens junction; Tight junction; Antigen processing and presentation; Toll-like receptor signaling pathway; JAK-STAT signaling pathway
